Phosphotransferase system (PTS) - Enterococcus raffinosus
KEGG pathway eraf02060
Organism: Enterococcus raffinosus (Prokaryotes > Bacteria > Bacilli > Enterococcus)
The steps and any description are KEGG's general ones. This genome's genes are matched to them by orthology.
Class: Environmental Information Processing > Membrane transport

## Interactions and regulation (reference wiring, genes placed by orthology)
* Key: -> activation, -| inhibition, => induced expression, =| repressed expression, --- binding, -+- dissociation, ..> indirect effect, -/- lost interaction, ... state change.
* ptsP -> J9537_09880 [ptsH] (phosphorylation)
* J9537_09880 [ptsH] -> the complex of J9537_05515 [crr] group (J9537_05515 [crr], J9537_06145 [crr], J9537_12285 [crr], J9537_17245 [crr], J9537_17325 [crr]) + J9537_12290 [ptsG]; J9537_02985 [nagE]/J9537_17335 [nagE]; the complex of J9537_06120 [malX] + J9537_05515 [crr] group; J9537_05330 [scrA]/J9537_15425 [scrA]/J9537_16080 [scrA]; J9537_12485 [bglF] group (J9537_12485 [bglF], J9537_16160 [bglF], J9537_16310 [bglF], J9537_16795 [bglF], J9537_16910 [bglF], J9537_17255 [bglF], J9537_17360 [bglF], J9537_17855 [bglF], J9537_18340 [bglF], J9537_11200 [bglF]); J9537_05515 [crr] group; the complex of treP + J9537_05515 [crr] group; the complex of J9537_15900 [lacE]/J9537_15915 [lacE] + J9537_15905 [lacF]/J9537_15920 [lacF]; the complex of celB group (celB, J9537_00345 [celB], J9537_02270 [celB], J9537_02555 [celB], J9537_02800 [celB], J9537_04180 [celB], J9537_04585 [celB], J9537_09295 [celB], J9537_14090 [celB], J9537_16330 [celB], J9537_17715 [celB], J9537_17750 [celB], J9537_19115 [celB], J9537_19430 [celB], J9537_19590 [celB]) + J9537_00340 [celA] group (J9537_00340 [celA], J9537_02020 [celA], J9537_02265 [celA], J9537_02810 [celA], J9537_04190 [celA], J9537_04570 [celA], J9537_05610 [celA], J9537_14095 [celA], J9537_18655 [celA], J9537_19110 [celA], J9537_19225 [celA], J9537_19615 [celA]) + J9537_00330 [celC] group (J9537_00330 [celC], J9537_02030 [celC], J9537_02260 [celC], J9537_02815 [celC], J9537_04175 [celC], J9537_04575 [celC], J9537_05620 [celC], J9537_14085 [celC], J9537_19105 [celC], J9537_19235 [celC], J9537_19620 [celC]); J9537_11055 [cmtB]/J9537_11065 [mtlA]/J9537_20055 [mtlA]; the complex of J9537_02410 [manZ] group (J9537_02410 [manZ], J9537_03175 [manZ], J9537_11075 [manZ], J9537_14305 [manZ], J9537_17050 [manZ]) + J9537_02405 [manY] group (J9537_02405 [manY], J9537_03170 [manY], J9537_07045 [manY], J9537_11080 [manY], J9537_14310 [manY], J9537_15970 [manY]) + J9537_00095 [manXa] group (J9537_00095 [manXa], J9537_02395 [manXa], J9537_03180 [manXa], J9537_05675 [manXa], J9537_17235 [manXa], J9537_11085 [manX], J9537_11090 [manX]); the complex of J9537_13580 [sorM] + J9537_13585 [sorA] + J9537_13590 [sorB] + J9537_13595 [sorF]; the complex of agaB + J9537_04390 [agaE] + J9537_04385 [agaW] + J9537_04370 [agaF]; J9537_04370 [agaF]; the complex of J9537_00230 [srlE]/J9537_00270 [srlE]/J9537_17990 [srlE] + J9537_00235 [srlB] group (J9537_00235 [srlB], J9537_00275 [srlB], J9537_10775 [srlB], J9537_17985 [srlB]) + srlA/J9537_00265 [srlA]/J9537_17995 [srlA]; the complex of J9537_00150 [gatB] group (J9537_00150 [gatB], J9537_00175 [gatB], J9537_00385 [gatB], J9537_00430 [gatB], J9537_00440 [gatB], J9537_01755 [gatB], J9537_16010 [gatB], J9537_17305 [gatB]) + J9537_00155 [gatC] group (J9537_00155 [gatC], J9537_00180 [gatC], J9537_00390 [gatC], J9537_00425 [gatC], J9537_01740 [gatC], J9537_16005 [gatC], J9537_17300 [gatC]) + J9537_00145 [gatA] group (J9537_00145 [gatA], J9537_00170 [gatA], J9537_00380 [gatA], J9537_00420 [gatA], J9537_01750 [gatA], J9537_16015 [gatA], J9537_17310 [gatA]); the complex of J9537_01210 [ulaA] group (J9537_01210 [ulaA], J9537_09015 [ulaA], J9537_16110 [ulaA], J9537_17440 [ulaA], J9537_19150 [ulaA]) + J9537_09020 [ulaC]/J9537_20050 [ulaC] + J9537_01205 [ulaB] group (J9537_01205 [ulaB], J9537_09010 [ulaB], J9537_16115 [ulaB], J9537_17445 [ulaB], J9537_19145 [ulaB]); the complex of J9537_02300 [dgaB]/J9537_17040 [dgaB] + J9537_02295 [dgaA] + J9537_02310 [dgaD]/J9537_05660 [dgaD] + J9537_02305 [dgaC]/J9537_05655 [dgaC]; the complex of J9537_07050 [gfrD]/J9537_15535 [gfrD] + J9537_15540 [gfrC] + J9537_15545 [gfrB]/J9537_07040 [gfrB] + J9537_07035 [gfrA]/J9537_15550 [gfrA] (phosphorylation)
* The complex of J9537_05515 [crr] group + J9537_12290 [ptsG] is linked to D-Glucose 6-phosphate (relation type not given)
* The complex of J9537_02410 [manZ] group + J9537_02405 [manY] group + J9537_00095 [manXa] group is linked to D-Mannose 6-phosphate (relation type not given)
* J9537_02985 [nagE]/J9537_17335 [nagE] is linked to N-Acetyl-D-glucosamine 6-phosphate (relation type not given)
* The complex of J9537_06120 [malX] + J9537_05515 [crr] group is linked to Maltose 6'-phosphate/D-Glucose 6-phosphate (relation type not given)
* The complex of J9537_07050 [gfrD]/J9537_15535 [gfrD] + J9537_15540 [gfrC] + J9537_15545 [gfrB]/J9537_07040 [gfrB] + J9537_07035 [gfrA]/J9537_15550 [gfrA] is linked to Fructoselysine 6-phosphate/Glucoselysine-6-phosphate (relation type not given)
* The complex of J9537_13580 [sorM] + J9537_13585 [sorA] + J9537_13590 [sorB] + J9537_13595 [sorF] is linked to Sorbose 1-phosphate (relation type not given)
* J9537_12485 [bglF] group is linked to Arbutin 6-phosphate/Salicin 6-phosphate (relation type not given)
* J9537_05330 [scrA]/J9537_15425 [scrA]/J9537_16080 [scrA] is linked to Sucrose 6-phosphate (relation type not given)
* J9537_05515 [crr] group is linked to Arbutin 6-phosphate/Salicin 6-phosphate/6-Phospho-beta-D-glucosyl-(1,4)-D-glucose (relation type not given)
* J9537_04370 [agaF] is linked to D-Galactosamine 6-phosphate (relation type not given)
* The complex of agaB + J9537_04390 [agaE] + J9537_04385 [agaW] + J9537_04370 [agaF] is linked to N-Acetyl-D-galactosamine 6-phosphate (relation type not given)
* J9537_05515 [crr] group is linked to N-Acetylmuramic acid 6-phosphate (relation type not given)
* The complex of treP + J9537_05515 [crr] group is linked to alpha,alpha'-Trehalose 6-phosphate (relation type not given)
* The complex of J9537_02300 [dgaB]/J9537_17040 [dgaB] + J9537_02295 [dgaA] + J9537_02310 [dgaD]/J9537_05660 [dgaD] + J9537_02305 [dgaC]/J9537_05655 [dgaC] is linked to D-Glucosaminate-6-phosphate (relation type not given)
* The complex of J9537_00150 [gatB] group + J9537_00155 [gatC] group + J9537_00145 [gatA] group is linked to Galactitol 1-phosphate (relation type not given)
* The complex of J9537_00230 [srlE]/J9537_00270 [srlE]/J9537_17990 [srlE] + J9537_00235 [srlB] group + srlA/J9537_00265 [srlA]/J9537_17995 [srlA] is linked to Sorbitol 6-phosphate (relation type not given)
* J9537_11055 [cmtB]/J9537_11065 [mtlA]/J9537_20055 [mtlA] is linked to D-Mannitol 1-phosphate (relation type not given)
* The complex of J9537_15900 [lacE]/J9537_15915 [lacE] + J9537_15905 [lacF]/J9537_15920 [lacF] is linked to Lactose 6'-phosphate (relation type not given)
* The complex of J9537_01210 [ulaA] group + J9537_09020 [ulaC]/J9537_20050 [ulaC] + J9537_01205 [ulaB] group is linked to L-Ascorbate 6-phosphate (relation type not given)
* The complex of celB group + J9537_00340 [celA] group + J9537_00330 [celC] group is linked to N,N'-Diacetylchitobiose 6'-phosphate/6-Phospho-beta-D-glucosyl-(1,4)-D-glucose (relation type not given)
* J9537_09880 [ptsH] -> J9537_02615 [fruA] group (J9537_02615 [fruA], J9537_02860 [fruA], J9537_08460 [fruA], J9537_10630 [fruA], J9537_13405 [fruA], J9537_14235 [fruA], J9537_14480 [fruA], J9537_18665 [fruA], J9537_02610 [fruAb], J9537_13410 [fruAb], J9537_14245 [fruAb], J9537_02605 [fruB], J9537_04625 [fruB], J9537_10635 [fruB], J9537_13415 [fruB], J9537_14240 [fruB], J9537_14475 [fruB], J9537_18670 [fruB]) (phosphorylation)
* D-Glucose is linked to the complex of J9537_05515 [crr] group + J9537_12290 [ptsG] (relation type not given)
* D-Mannose is linked to the complex of J9537_02410 [manZ] group + J9537_02405 [manY] group + J9537_00095 [manXa] group (relation type not given)
* pfkB is linked to beta-D-Fructose 1,6-bisphosphate (relation type not given)
* N-Acetyl-D-glucosamine is linked to J9537_02985 [nagE]/J9537_17335 [nagE] (relation type not given)
* Maltose/D-Glucose is linked to the complex of J9537_06120 [malX] + J9537_05515 [crr] group (relation type not given)
* Sorbose is linked to the complex of J9537_13580 [sorM] + J9537_13585 [sorA] + J9537_13590 [sorB] + J9537_13595 [sorF] (relation type not given)
* Fructoselysine/Glucoselysine is linked to the complex of J9537_07050 [gfrD]/J9537_15535 [gfrD] + J9537_15540 [gfrC] + J9537_15545 [gfrB]/J9537_07040 [gfrB] + J9537_07035 [gfrA]/J9537_15550 [gfrA] (relation type not given)
* Sucrose is linked to J9537_05330 [scrA]/J9537_15425 [scrA]/J9537_16080 [scrA] (relation type not given)
* Arbutin/Salicin is linked to J9537_12485 [bglF] group (relation type not given)
* Arbutin/Salicin/Cellobiose is linked to J9537_05515 [crr] group (relation type not given)
* N-Acetyl-D-galactosamine is linked to the complex of agaB + J9537_04390 [agaE] + J9537_04385 [agaW] + J9537_04370 [agaF] (relation type not given)
* D-Galactosamine is linked to J9537_04370 [agaF] (relation type not given)
* Nitrogen is linked to J9537_02855 [ptsN] (relation type not given)
* alpha,alpha-Trehalose is linked to the complex of treP + J9537_05515 [crr] group (relation type not given)
* N-Acetylmuramate is linked to J9537_05515 [crr] group (relation type not given)
* D-Sorbitol is linked to the complex of J9537_00230 [srlE]/J9537_00270 [srlE]/J9537_17990 [srlE] + J9537_00235 [srlB] group + srlA/J9537_00265 [srlA]/J9537_17995 [srlA] (relation type not given)
* Galactitol is linked to the complex of J9537_00150 [gatB] group + J9537_00155 [gatC] group + J9537_00145 [gatA] group (relation type not given)
* 2-Amino-2-deoxy-D-gluconate is linked to the complex of J9537_02300 [dgaB]/J9537_17040 [dgaB] + J9537_02295 [dgaA] + J9537_02310 [dgaD]/J9537_05660 [dgaD] + J9537_02305 [dgaC]/J9537_05655 [dgaC] (relation type not given)
* Lactose is linked to the complex of J9537_15900 [lacE]/J9537_15915 [lacE] + J9537_15905 [lacF]/J9537_15920 [lacF] (relation type not given)
* Mannitol is linked to J9537_11055 [cmtB]/J9537_11065 [mtlA]/J9537_20055 [mtlA] (relation type not given)
* Ascorbate is linked to the complex of J9537_01210 [ulaA] group + J9537_09020 [ulaC]/J9537_20050 [ulaC] + J9537_01205 [ulaB] group (relation type not given)
* Cellobiose/Chitobiose is linked to the complex of celB group + J9537_00340 [celA] group + J9537_00330 [celC] group (relation type not given)

## Genes
* ptsP (J9537_09875): phosphoenolpyruvate--protein phosphotransferase [K08483; EC 2.7.3.9]
* J9537_09880: phosphocarrier protein HPr [K02784]
* J9537_05515: PTS glucose transporter subunit IIA [K02777; EC 2.7.1.-]
* J9537_06145: PTS glucose transporter subunit IIA [K02777; EC 2.7.1.-]
* J9537_12285: PTS glucose transporter subunit IIA [K02777; EC 2.7.1.-]
* J9537_17245: PTS glucose transporter subunit IIA [K02777; EC 2.7.1.-]
* J9537_17325: PTS glucose transporter subunit IIA [K02777; EC 2.7.1.-]
* J9537_12290: PTS transporter subunit EIIC [K02779; EC 2.7.1.199]
* J9537_02985: PTS transporter subunit EIIC [K02804; EC 2.7.1.193]
* J9537_17335: PTS transporter subunit EIIC [K02804; EC 2.7.1.193]
* J9537_06120: PTS transporter subunit EIIC [K02791; EC 2.7.1.199, 2.7.1.208]
* J9537_05370: PTS transporter subunit EIIC [K20108; EC 2.7.1.208]
* J9537_05330: PTS glucose transporter subunit IIA [K02810; EC 2.7.1.211]
* J9537_15425: PTS beta-glucoside transporter subunit IIBCA [K02810; EC 2.7.1.211]
* J9537_16080: PTS glucose transporter subunit IIA [K02810; EC 2.7.1.211]
* J9537_12485: PTS glucose transporter subunit IIA [K02757; EC 2.7.1.-]
* J9537_16160: PTS glucose transporter subunit IIA [K02757; EC 2.7.1.-]
* J9537_16310: PTS beta-glucoside transporter subunit IIBCA [K02757; EC 2.7.1.-]
* J9537_16795: PTS glucose transporter subunit IIA [K02757; EC 2.7.1.-]
* J9537_16910: PTS glucose transporter subunit IIA [K02757; EC 2.7.1.-]
* J9537_17255: PTS transporter subunit EIIC [K02757; EC 2.7.1.-]
* J9537_17360: PTS glucose transporter subunit IIA [K02757; EC 2.7.1.-]
* J9537_17855: PTS transporter subunit EIIC [K02757; EC 2.7.1.-]
* J9537_18340: PTS transporter subunit EIIC [K02757; EC 2.7.1.-]
* J9537_11200: PTS glucose transporter subunit IIA [K02757; EC 2.7.1.-]
* J9537_05495: PTS transporter subunit EIIC [K02750; EC 2.7.1.208, 2.7.1.-]
* J9537_13875: PTS transporter subunit EIIC [K02750; EC 2.7.1.208, 2.7.1.-]
* J9537_18830: PTS transporter subunit EIIC [K02750; EC 2.7.1.208, 2.7.1.-]
* treP (J9537_03855): PTS system trehalose-specific EIIBC component [K02819; EC 2.7.1.201]
* J9537_11055: PTS sugar transporter subunit IIA [K02798; EC 2.7.1.197]
* J9537_11065: PTS mannitol transporter subunit IICBA [K02800; EC 2.7.1.197]
* J9537_20055: PTS mannitol transporter subunit IICB [K02800; EC 2.7.1.197]
* J9537_15905: PTS lactose/cellobiose transporter subunit IIA [K02786; EC 2.7.1.207]
* J9537_15920: PTS lactose/cellobiose transporter subunit IIA [K02786; EC 2.7.1.207]
* J9537_15900: PTS transporter subunit EIIC [K02788; EC 2.7.1.207]
* J9537_15915: PTS lactose transporter subunit IIBC [K02788; EC 2.7.1.207]
* J9537_00330: PTS lactose/cellobiose transporter subunit IIA [K02759; EC 2.7.1.196, 2.7.1.205]
* J9537_02030: PTS cellobiose transporter subunit IIA [K02759; EC 2.7.1.196, 2.7.1.205]
* J9537_02260: PTS lactose/cellobiose transporter subunit IIA [K02759; EC 2.7.1.196, 2.7.1.205]
* J9537_02815: PTS lactose/cellobiose transporter subunit IIA [K02759; EC 2.7.1.196, 2.7.1.205]
* J9537_04175: PTS lactose/cellobiose transporter subunit IIA [K02759; EC 2.7.1.196, 2.7.1.205]
* J9537_04575: PTS lactose/cellobiose transporter subunit IIA [K02759; EC 2.7.1.196, 2.7.1.205]
* J9537_05620: PTS lactose/cellobiose transporter subunit IIA [K02759; EC 2.7.1.196, 2.7.1.205]
* J9537_14085: PTS lactose/cellobiose transporter subunit IIA [K02759; EC 2.7.1.196, 2.7.1.205]
* J9537_19105: PTS lactose/cellobiose transporter subunit IIA [K02759; EC 2.7.1.196, 2.7.1.205]
* J9537_19235: PTS lactose/cellobiose transporter subunit IIA [K02759; EC 2.7.1.196, 2.7.1.205]
* J9537_19620: PTS lactose/cellobiose transporter subunit IIA [K02759; EC 2.7.1.196, 2.7.1.205]
* J9537_00340: PTS sugar transporter subunit IIB [K02760; EC 2.7.1.196, 2.7.1.205]
* J9537_02020: PTS cellobiose transporter subunit IIB [K02760; EC 2.7.1.196, 2.7.1.205]
* J9537_02265: PTS sugar transporter subunit IIB [K02760; EC 2.7.1.196, 2.7.1.205]
* J9537_02810: PTS sugar transporter subunit IIB [K02760; EC 2.7.1.196, 2.7.1.205]
* J9537_04190: PTS sugar transporter subunit IIB [K02760; EC 2.7.1.196, 2.7.1.205]
* J9537_04570: PTS sugar transporter subunit IIB [K02760; EC 2.7.1.196, 2.7.1.205]
* J9537_05610: PTS sugar transporter subunit IIB [K02760; EC 2.7.1.196, 2.7.1.205]
* J9537_14095: PTS sugar transporter subunit IIB [K02760; EC 2.7.1.196, 2.7.1.205]
* J9537_18655: PTS sugar transporter subunit IIB [K02760; EC 2.7.1.196, 2.7.1.205]
* J9537_19110: PTS sugar transporter subunit IIB [K02760; EC 2.7.1.196, 2.7.1.205]
* J9537_19225: PTS sugar transporter subunit IIB [K02760; EC 2.7.1.196, 2.7.1.205]
* J9537_19615: PTS sugar transporter subunit IIB [K02760; EC 2.7.1.196, 2.7.1.205]
* J9537_00345: PTS sugar transporter subunit IIC [K02761]
* celB (J9537_02040): PTS cellobiose transporter subunit IIC [K02761]
* J9537_02270: PTS sugar transporter subunit IIC [K02761]
* J9537_02555: PTS sugar transporter subunit IIC [K02761]
* J9537_02800: PTS sugar transporter subunit IIC [K02761]
* J9537_04180: PTS sugar transporter subunit IIC [K02761]
* J9537_04585: PTS sugar transporter subunit IIC [K02761]
* J9537_09295: PTS sugar transporter subunit IIC [K02761]
* J9537_14090: PTS sugar transporter subunit IIC [K02761]
* J9537_16330: PTS sugar transporter subunit IIC [K02761]
* J9537_17715: PTS sugar transporter subunit IIC [K02761]
* J9537_17750: PTS sugar transporter subunit IIC [K02761]
* J9537_19115: PTS sugar transporter subunit IIC [K02761]
* celB (J9537_19230): PTS cellobiose transporter subunit IIC [K02761]
* J9537_19430: PTS sugar transporter subunit IIC [K02761]
* J9537_19590: PTS sugar transporter subunit IIC [K02761]
* celB (J9537_20000): PTS cellobiose transporter subunit IIC [K02761]
* J9537_00095: PTS mannose/fructose/sorbose family IIA subunit [K02793; EC 2.7.1.191]
* J9537_02395: PTS sugar transporter subunit IIA [K02793; EC 2.7.1.191]
* J9537_03180: PTS fructose transporter subunit IIA [K02793; EC 2.7.1.191]
* J9537_05675: PTS fructose transporter subunit IIA [K02793; EC 2.7.1.191]
* J9537_17235: PTS sugar transporter subunit IIA [K02793; EC 2.7.1.191]
* J9537_11085: PTS sugar transporter subunit IIB [K02794; EC 2.7.1.191]
* J9537_11090: PTS sugar transporter subunit IIB [K02794; EC 2.7.1.191]
* J9537_02405: PTS sugar transporter subunit IIC [K02795]
* J9537_03170: PTS sugar transporter subunit IIC [K02795]
* J9537_07045: PTS sugar transporter subunit IIC [K02795]
* J9537_11080: PTS mannose/fructose/sorbose transporter subunit IIC [K02795]
* J9537_14310: PTS sugar transporter subunit IIC [K02795]
* J9537_15970: PTS sugar transporter subunit IIC [K02795]
* J9537_02410: PTS system mannose/fructose/sorbose family transporter subunit IID [K02796]
* J9537_03175: PTS system mannose/fructose/sorbose family transporter subunit IID [K02796]
* J9537_11075: PTS mannose/fructose/sorbose transporter family subunit IID [K02796]
* J9537_14305: PTS system mannose/fructose/sorbose family transporter subunit IID [K02796]
* J9537_17050: PTS system mannose/fructose/sorbose family transporter subunit IID [K02796]
* J9537_07035: PTS fructose transporter subunit IIA [K19506; EC 2.7.1.-]
* J9537_15550: PTS mannose transporter subunit IIA [K19506; EC 2.7.1.-]
* J9537_15545: PTS sugar transporter subunit IIB [K19507; EC 2.7.1.-]
* J9537_07040: PTS sugar transporter subunit IIB [K19507; EC 2.7.1.-]
* J9537_15540: PTS sugar transporter subunit IIC [K19508]
* J9537_07050: PTS system mannose/fructose/sorbose family transporter subunit IID [K19509]
* J9537_15535: PTS system mannose/fructose/sorbose family transporter subunit IID [K19509]
* J9537_13595: PTS sugar transporter subunit IIA [K02812; EC 2.7.1.206]
* J9537_13590: PTS sugar transporter subunit IIB [K02813; EC 2.7.1.206]
* J9537_13585: PTS mannose/fructose/sorbose transporter subunit IIC [K02814]
* J9537_13580: PTS system mannose/fructose/sorbose family transporter subunit IID [K02815]
* J9537_04370: PTS sugar transporter subunit IIA [K02744; EC 2.7.1.-]
* agaB (J9537_04380): PTS N-acetylgalactosamine transporter subunit IIB [K02745; EC 2.7.1.-]
* J9537_04385: PTS sugar transporter subunit IIC [K02746]
* J9537_04390: PTS system mannose/fructose/sorbose family transporter subunit IID [K02747]
* J9537_02295: PTS sugar transporter subunit IIA [K17464; EC 2.7.1.203]
* J9537_02300: PTS sugar transporter subunit IIB [K17465; EC 2.7.1.203]
* J9537_17040: PTS sugar transporter subunit IIB [K17465; EC 2.7.1.203]
* J9537_02305: PTS sugar transporter subunit IIC [K17466]
* J9537_05655: PTS sugar transporter subunit IIC [K17466]
* J9537_02310: PTS system mannose/fructose/sorbose family transporter subunit IID [K17467]
* J9537_05660: PTS system mannose/fructose/sorbose family transporter subunit IID [K17467]
* J9537_00235: PTS glucitol/sorbitol transporter subunit IIA [K02781; EC 2.7.1.198]
* J9537_00275: PTS glucitol/sorbitol transporter subunit IIA [K02781; EC 2.7.1.198]
* J9537_10775: PTS glucitol/sorbitol transporter subunit IIA [K02781; EC 2.7.1.198]
* J9537_17985: PTS glucitol/sorbitol transporter subunit IIA [K02781; EC 2.7.1.198]
* J9537_00230: PTS glucitol/sorbitol transporter subunit IIB [K02782; EC 2.7.1.198]
* J9537_00270: PTS glucitol/sorbitol transporter subunit IIB [K02782; EC 2.7.1.198]
* J9537_17990: PTS glucitol/sorbitol transporter subunit IIB [K02782; EC 2.7.1.198]
* srlA (J9537_00225): PTS glucitol/sorbitol transporter subunit IIC [K02783]
* J9537_00265: PTS glucitol/sorbitol transporter subunit IIC [K02783]
* J9537_17995: PTS glucitol/sorbitol transporter subunit IIC [K02783]
* J9537_00145: PTS sugar transporter subunit IIA [K02773; EC 2.7.1.200]
* J9537_00170: PTS sugar transporter subunit IIA [K02773; EC 2.7.1.200]
* J9537_00380: PTS sugar transporter subunit IIA [K02773; EC 2.7.1.200]
* J9537_00420: PTS sugar transporter subunit IIA [K02773; EC 2.7.1.200]
* J9537_01750: PTS sugar transporter subunit IIA [K02773; EC 2.7.1.200]
* J9537_16015: PTS sugar transporter subunit IIA [K02773; EC 2.7.1.200]
* J9537_17310: PTS sugar transporter subunit IIA [K02773; EC 2.7.1.200]
* J9537_00150: PTS sugar transporter subunit IIB [K02774; EC 2.7.1.200]
* J9537_00175: PTS fructose transporter subunit IIB [K02774; EC 2.7.1.200]
* J9537_00385: PTS sugar transporter subunit IIB [K02774; EC 2.7.1.200]
* J9537_00430: PTS sugar transporter subunit IIB [K02774; EC 2.7.1.200]
* J9537_00440: hypothetical protein [K02774; EC 2.7.1.200]
* J9537_01755: hypothetical protein [K02774; EC 2.7.1.200]
* J9537_16010: PTS sugar transporter subunit IIB [K02774; EC 2.7.1.200]
* J9537_17305: PTS sugar transporter subunit IIB [K02774; EC 2.7.1.200]
* J9537_00155: PTS galactitol transporter subunit IIC [K02775]
* J9537_00180: PTS galactitol transporter subunit IIC [K02775]
* J9537_00390: PTS sugar transporter subunit IIC [K02775]
* J9537_00425: PTS galactitol transporter subunit IIC [K02775]
* J9537_01740: PTS galactitol transporter subunit IIC [K02775]
* J9537_16005: PTS galactitol transporter subunit IIC [K02775]
* J9537_17300: PTS galactitol transporter subunit IIC [K02775]
* J9537_09020: PTS sugar transporter subunit IIA [K02821; EC 2.7.1.194]
* J9537_20050: PTS sugar transporter subunit IIA [K02821; EC 2.7.1.194]
* J9537_01205: PTS sugar transporter subunit IIB [K02822; EC 2.7.1.194]
* J9537_09010: PTS sugar transporter subunit IIB [K02822; EC 2.7.1.194]
* J9537_16115: PTS sugar transporter subunit IIB [K02822; EC 2.7.1.194]
* J9537_17445: PTS sugar transporter subunit IIB [K02822; EC 2.7.1.194]
* J9537_19145: PTS sugar transporter subunit IIB [K02822; EC 2.7.1.194]
* J9537_01210: PTS ascorbate transporter subunit IIC [K03475]
* J9537_09015: PTS ascorbate transporter subunit IIC [K03475]
* J9537_16110: PTS sugar transporter subunit IIC [K03475]
* J9537_17440: PTS transporter subunit IIC [K03475]
* J9537_19150: PTS ascorbate transporter subunit IIC [K03475]
* J9537_02615: PTS fructose transporter subunit IIC [K02770; EC 2.7.1.202]
* J9537_02860: PTS transporter subunit EIIC [K02770; EC 2.7.1.202]
* J9537_08460: PTS sugar transporter subunit IIA [K02770; EC 2.7.1.202]
* J9537_10630: PTS transporter subunit EIIC [K02770; EC 2.7.1.202]
* J9537_13405: PTS fructose transporter subunit IIC [K02770; EC 2.7.1.202]
* J9537_14235: PTS fructose transporter subunit IIC [K02770; EC 2.7.1.202]
* J9537_14480: PTS transporter subunit EIIC [K02770; EC 2.7.1.202]
* J9537_18665: PTS transporter subunit EIIC [K02770; EC 2.7.1.202]
* J9537_02610: PTS fructose transporter subunit IIB [K02769; EC 2.7.1.202]
* J9537_13410: PTS fructose transporter subunit IIB [K02769; EC 2.7.1.202]
* J9537_14245: PTS fructose transporter subunit IIB [K02769; EC 2.7.1.202]
* J9537_02605: PTS sugar transporter subunit IIA [K02768; EC 2.7.1.202]
* J9537_04625: PTS sugar transporter subunit IIA [K02768; EC 2.7.1.202]
* J9537_10635: PTS sugar transporter subunit IIA [K02768; EC 2.7.1.202]
* J9537_13415: PTS sugar transporter subunit IIA [K02768; EC 2.7.1.202]
* J9537_14240: PTS sugar transporter subunit IIA [K02768; EC 2.7.1.202]
* J9537_14475: PTS sugar transporter subunit IIA [K02768; EC 2.7.1.202]
* J9537_18670: PTS sugar transporter subunit IIA [K02768; EC 2.7.1.202]
* pfkB (J9537_08455): 1-phosphofructokinase [K00882; EC 2.7.1.56]
* J9537_02855: PTS sugar transporter subunit IIA [K02806; EC 2.7.1.-]
